Malonyl-CoA biosynthesis in Phytophthora rubi

Class: Lipid metabolism. Proteins placed by automatic annotation (unreviewed entries).

Sub-pathway: malonyl-CoA from acetyl-CoA
Step 1 of 1: biotin carboxylase (EC 6.3.4.14); acetyl-CoA carboxylase (EC 6.4.1.2). Genes: PR003_g1511 (A0A6A4G8Z3)
  N(6)-biotinyl-L-lysyl-[protein] + hydrogencarbonate + ATP = N(6)-carboxybiotinyl-L-lysyl-[protein] + ADP + phosphate + H(+) [RHEA:13501]
  hydrogencarbonate + acetyl-CoA + ATP = malonyl-CoA + ADP + phosphate + H(+) [RHEA:11308]
